Pseudomonas syringae pv. syringae isolate CFBP2118
==================================================

Carbohydrate-active enzymes of this genome, by CAZy family (locus or protein name [GenBank protein]).
Taxonomy ID: 321
Lineage: cellular organisms; Bacteria; Pseudomonadati; Pseudomonadota; Gammaproteobacteria; Pseudomonadales; Pseudomonadaceae; Pseudomonas; Pseudomonas syringae group; Pseudomonas syringae group genomosp. 1; Pseudomonas syringae
Glycoside Hydrolases (GH) in 41 proteins; GlycosylTransferases (GT) in 45 proteins; Polysaccharide Lyases (PL) in 7 proteins; Carbohydrate Esterases (CE) in 2 proteins; Auxiliary Activitys (AA) in 1 proteins; Carbohydrate-Binding Modules (CBM) in 9 proteins

GH1
  CFBP2118_02506 [SOP99457.1]
GH3
  CFBP2118_02088 [SOP98607.1]
  CFBP2118_02211 [SOP98855.1]
  CFBP2118_01948 (NagZ) [SOP98322.1]
  CFBP2118_03463 [SOQ01449.1]
  CFBP2118_01189 (BglX) [SOP96852.1]
GH5
  CFBP2118_00538 [SOP95573.1]
GH10
  CFBP2118_00632 [SOP95737.1]
GH13
  CFBP2118_02732 (GlgE) [SOP99944.1]
  CFBP2118_02252 [SOP98939.1]
  CFBP2118_02731 [SOP99940.1]
  CFBP2118_02454 [SOP99348.1]
GH15
  CFBP2118_02261 [SOP98961.1]
  CFBP2118_02936 [SOQ00374.1]
GH17+GT2
  CFBP2118_03816 [SOQ02134.1]
GH18+CBM12
  CFBP2118_00379 [SOP95239.1]
GH19
  CFBP2118_00556 [SOP95608.1]
GH23
  CFBP2118_03167 [SOQ00855.1]
  CFBP2118_03971 [SOQ02443.1]
  CFBP2118_03880 (MltF) [SOQ02258.1]
  CFBP2118_01935 [SOP98294.1]
GH23+CBM50+CBM50+CBM50
  CFBP2118_03483 [SOQ01487.1]
GH32
  CFBP2118_04419 (SacA) [SOQ03317.1]
GH33
  CFBP2118_01714 [SOP97831.1]
GH39
  CFBP2118_01924 [SOP98268.1]
GH68
  CFBP2118_03123 (Lsc1) [SOQ00742.1]
  CFBP2118_04424 (Lsc2) [SOQ03327.1]
GH73
  CFBP2118_01752 (FlgJ) [SOP97911.1]
GH77
  CFBP2118_02253 [SOP98941.1]
GH102
  CFBP2118_04289 [SOQ03070.1]
GH103
  CFBP2118_00779 (MltB) [SOP96024.1]
  CFBP2118_00785 [SOP96041.1]
GH128
  CFBP2118_02214 [SOP98860.1]
GH186
  CFBP2118_05164 (OpgD) [SOQ04694.1]
  CFBP2118_04825 (OpgG) [SOQ04134.1]
GHnc
  CFBP2118_04398 (fragment) [SOQ03275.1]
  CFBP2118_03596 [SOQ01704.1]
  CFBP2118_00780 (RlpA) [SOP96030.1]
GT2
  CFBP2118_02009 [SOP98448.1]
  CFBP2118_04824 (OpgH) [SOQ04132.1]
  CFBP2118_04242 [SOQ02980.1]
  CFBP2118_02005 [SOP98439.1]
  CFBP2118_02517 (ArnC) [SOP99480.1]
  CFBP2118_04025 [SOQ02552.1]
  CFBP2118_02246 [SOP98926.1]
  CFBP2118_03087 (RfbN) [SOQ00676.1]
  CFBP2118_04109 (Alg8) [SOQ02718.1]
  CFBP2118_04770 [SOQ04018.1]
  CFBP2118_05186 [SOQ04716.1]
  CFBP2118_01756 [SOP97919.1]
GT2+GT2
  CFBP2118_01755 [SOP97917.1]
GT4
  CFBP2118_02004 [SOP98438.1]
  CFBP2118_04234 [SOQ02964.1]
  CFBP2118_01922 [SOP98264.1]
  CFBP2118_04672 [SOQ03817.1]
  CFBP2118_01923 [SOP98266.1]
  CFBP2118_02504 [SOP99453.1]
  CFBP2118_04163 [SOQ02826.1]
  CFBP2118_01925 [SOP98270.1]
  CFBP2118_02002 [SOP98433.1]
  CFBP2118_04251 [SOQ02998.1]
  CFBP2118_04679 (RfaG) [SOQ03832.1]
  CFBP2118_02003 [SOP98435.1]
GT4+GT4
  CFBP2118_04245 [SOQ02986.1]
GT5
  CFBP2118_02255 (GlgA) [SOP98946.1]
GT9
  CFBP2118_04680 (RfaC) [SOQ03834.1]
  CFBP2118_04681 (RfaF) [SOQ03836.1]
GT19
  CFBP2118_03792 (LpxB) [SOQ02087.1]
GT28
  CFBP2118_01052 (MurG) [SOP96577.1]
GT30
  CFBP2118_04659 (WaaA) [SOQ03791.1]
GT35
  CFBP2118_04828 (GlgP) [SOQ04141.1]
GT51
  CFBP2118_04332 (MrcB) [SOQ03141.1]
  CFBP2118_00753 (PbpC) [SOP95973.1]
  CFBP2118_00410 (MtgA) [SOP95320.1]
  CFBP2118_04801 (MrcA) [SOQ04084.1]
GT73
  CFBP2118_02725 [SOP99922.1]
GT83
  CFBP2118_02514 (ArnT) [SOP99474.1]
GT104
  CFBP2118_01584 [SOP97601.1]
GT119
  CFBP2118_01051 (FtsW) [SOP96575.1]
  CFBP2118_00778 (MrdB) [SOP96022.1]
GTnc
  CFBP2118_01728 [SOP97863.1]
  CFBP2118_02779 [SOQ00048.1]
PL1
  CFBP2118_01373 [SOP97229.1]
  CFBP2118_01197 [SOP96868.1]
PL3
  CFBP2118_03976 [SOQ02453.1]
PL5
  CFBP2118_04115 (AlgL) [SOQ02731.1]
PL7
  CFBP2118_01853 [SOP98120.1]
  CFBP2118_04693 [SOQ03860.1]
PL9
  CFBP2118_04317 [SOQ03124.1]
CE4
  CFBP2118_03433 (Cda1) [SOQ01389.1]
CE11
  CFBP2118_01058 (LpxC) [SOP96590.1]
AA10
  CFBP2118_02404 [SOP99247.1]
CBM48+GH13
  CFBP2118_02254 [SOP98943.1]
  CFBP2118_02730 (GlgB) [SOP99936.1]
  CFBP2118_02250 (GlgX) [SOP98934.1]
CBM50
  CFBP2118_03775 [SOQ02052.1]
  CFBP2118_00020 [SOP94490.1]
  CFBP2118_04630 [SOQ03732.1]
  CFBP2118_05011 [SOQ04512.1]